Organism: Caldimonas thermodepolymerans. Proteins placed by automatic annotation (unreviewed entries).

Member: alpha,alpha-trehalose-phosphate synthase (UDP-forming) (EC 2.4.1.15). Genes: otsA (C1702_15100, A0A2S5T1F1)
  D-glucose 6-phosphate + UDP-alpha-D-glucose = alpha,alpha-trehalose 6-phosphate + UDP + H(+) [RHEA:18889]
Member: trehalose-phosphatase (EC 3.1.3.12). Genes: otsB (C1702_15090, A0A2S5T198)
  alpha,alpha-trehalose 6-phosphate + H2O = alpha,alpha-trehalose + phosphate [RHEA:23420]
Other members. Genes: treZ (C1702_05765, A0A2S5T6P6)

Pathway: trehalose biosynthesis (glycan biosynthesis) in Caldimonas thermodepolymerans.
